Organism: Utricularia gibba
Source: MapMan bin assignment (PLAZA 5.0)

Genes assigned to this bin (2):
- unitig_37.g12916
- unitig_750.g28397

MapMan bin: Amino acid metabolism > degradation > branched-chain amino acid > 3-hydroxyisobutyryl-CoA hydrolase (CHY)
Identifier: 4.2.7.4
Parent bin: Amino acid metabolism > degradation > branched-chain amino acid
